A KEGG organism pathway
Organism: Alicyclobacillus mengziensis (Prokaryotes > Bacteria > Bacilli > Alicyclobacillus)
Genes are placed on KEGG's reference pathway by orthology. The organism may not use every step.

Reactions:
* 1-Hydroxymethylnaphthalene => 1-Naphthaldehyde. 1-Hydroxymethylnaphthalene + NAD+ <=> 1-Naphthaldehyde + NADH + H+ (R06917, EC 1.1.1.1). Catalysed by alcohol dehydrogenase: JZ786_02195, JZ786_16995; S-(hydroxymethyl)glutathione dehydrogenase / alcohol dehydrogenase: JZ786_22385; alcohol dehydrogenase, propanol-preferring: JZ786_19245.
* (2-Naphthyl)methanol => 2-Naphthaldehyde. (2-Naphthyl)methanol + NAD+ <=> 2-Naphthaldehyde + NADH + H+ (R06927, EC 1.1.1.1). Catalysed by alcohol dehydrogenase: JZ786_02195, JZ786_16995; S-(hydroxymethyl)glutathione dehydrogenase / alcohol dehydrogenase: JZ786_22385; alcohol dehydrogenase, propanol-preferring: JZ786_19245.

This pathway is Naphthalene degradation - Alicyclobacillus mengziensis.
KEGG pathway afx00626
Class: Metabolism > Xenobiotics biodegradation and metabolism
